One subsystem of EMBL GEMs Nioella sediminis JS7 11, a genome-scale metabolic model of Nioella sediminis JS7 11: 78 reactions and 4 genes.
The model file names no subsystems; reactions are grouped by the subsystem or pathway that their identifiers have in BiGG, VMH, KEGG or MetaCyc, so a group may be only a fragment of its pathway.

- L-alanine-D-glutamate-meso-2,6-diaminoheptanedioate [extracellular space] ⇌ L-alanine-D-glutamate-meso-2,6-diaminoheptanedioate [periplasm]. LalaDgluMdap (tripeptide) transport via diffusion (extracellular to periplasm), no gene assigned.
- L-alanine-D-glutamate-meso-2,6-diaminoheptanedioate-D-alanine [extracellular space] ⇌ L-alanine-D-glutamate-meso-2,6-diaminoheptanedioate-D-alanine [periplasm]. LalaDgluMdapDala (pentapeptide) transport via diffusion (extracellular to periplasm), no gene assigned.
- Acetate [extracellular space] ⇌ Acetate [periplasm]. Acetate transport via diffusion (extracellular to periplasm), encoded by WP_071688996.1 or WP_083431474.1.
- Agmatine [extracellular space] ⇌ Agmatine [periplasm]. Agmatine transport via diffusion (extracellular to periplasm), no gene assigned.
- N-Acetyl-D-glucosamine(anhydrous)N-Acetylmuramic acid [extracellular space] ⇌ N-Acetyl-D-glucosamine(anhydrous)N-Acetylmuramic acid [periplasm]. GlcNAc-anhMurNAc transport via diffusion (extracellular to periplasm), no gene assigned.
- L-Asparagine [extracellular space] ⇌ L-Asparagine [periplasm]. L-asparagine transport via diffusion (extracellular to periplasm), no gene assigned.
- Arsenite [extracellular space] ⇌ Arsenite [periplasm]. Arsenite transport via diffusion (extracellular to periplasm), no gene assigned.
- Butanesulfonate [extracellular space] ⇌ Butanesulfonate [periplasm]. Butanesulfonate transport via diffusion (extracellular to periplasm), encoded by WP_071688996.1 or WP_083431474.1.
- Butyrate (n-C4:0) [extracellular space] ⇌ Butyrate (n-C4:0) [periplasm]. Butyrate transport via diffusion (extracellular to periplasm), encoded by WP_071688996.1 or WP_083431474.1.
- Calcium [extracellular space] ⇌ Calcium [periplasm]. Calcium (Ca+2) transport via diffusion (extracellular to periplasm) (EC 3.6.3.8), encoded by WP_071688996.1 or WP_083431474.1.
- Cadmium [extracellular space] ⇌ Cadmium [periplasm]. Cadmium (Cd+2) transport via diffusion (extracellular to periplasm), encoded by WP_071688996.1 or WP_083431474.1.
- Choline [extracellular space] ⇌ Choline [periplasm]. Choline transport via diffusion (extracellular to periplasm), no gene assigned.
- Chloride [extracellular space] ⇌ Chloride [periplasm]. Chloride (Cl-1) transport via diffusion (extracellular to periplasm), encoded by WP_071688996.1 or WP_083431474.1.
- CO2 [extracellular space] ⇌ CO2 [periplasm]. CO2 transport via diffusion (extracellular to periplasm), encoded by WP_071688996.1 or WP_083431474.1.
- Co2+ [extracellular space] ⇌ Co2+ [periplasm]. Cobalt (Co+2) transport via diffusion (extracellular to periplasm), encoded by WP_071688996.1 or WP_083431474.1.
- Cu2+ [extracellular space] ⇌ Cu2+ [periplasm]. Copper (Cu+2) transport via diffusion (extracellular to periplasm), encoded by WP_071688996.1 or WP_083431474.1.
- D-Alanine [extracellular space] ⇌ D-Alanine [periplasm]. D-Alanine transport via diffusion (extracellular to periplasm), no gene assigned.
- D Arabinose [extracellular space] ⇌ D Arabinose [periplasm]. D-arabinose transport via diffusion (extracellular to periplasm), encoded by WP_071689342.1.
- Decanoate (n-C10:0) [extracellular space] ⇌ Decanoate (n-C10:0) [periplasm]. Decanoate transport via diffusion (extracellular to periplasm), no gene assigned.
- Ethanesulfonate [extracellular space] ⇌ Ethanesulfonate [periplasm]. Ethanesulfonate transport via diffusion (extracellular to periplasm), encoded by WP_071688996.1 or WP_083431474.1.
- Ethanol [extracellular space] ⇌ Ethanol [periplasm]. Ethanol transport via diffusion (extracellular to periplasm), encoded by WP_071688996.1 or WP_083431474.1.
- Fe2+ [extracellular space] ⇌ Fe2+ [periplasm]. Iron (II) transport via diffusion (extracellular to periplasm), encoded by WP_071688996.1 or WP_083431474.1.
- Fe3+ [extracellular space] ⇌ Fe3+ [periplasm]. Iron (III) transport via diffusion (extracellular to periplasm), encoded by WP_071688996.1 or WP_083431474.1.
- Formate [extracellular space] ⇌ Formate [periplasm]. Formate transport via diffusion (extracellular to periplasm), encoded by WP_071688996.1 or WP_083431474.1.
- D-Fructose [extracellular space] ⇌ D-Fructose [periplasm]. D-fructose transport via diffusion (extracellular to periplasm), no gene assigned.
- Sn-Glycero-3-phosphocholine [extracellular space] ⇌ Sn-Glycero-3-phosphocholine [periplasm]. Glycero-3-phosphocholine transport via diffusion (extracellular to periplasm), no gene assigned.
- Sn-Glycero-3-phospho-1-inositol [extracellular space] ⇌ Sn-Glycero-3-phospho-1-inositol [periplasm]. Glycero-3-phospho-1-inositol transport via diffusion (extracellular to periplasm), no gene assigned.
- Glycerophosphoserine [extracellular space] ⇌ Glycerophosphoserine [periplasm]. Glycerophosphserine transport via diffusion (extracellular to periplasm), no gene assigned.
- D-Galactose [extracellular space] ⇌ D-Galactose [periplasm]. D-galactose transport via diffusion (extracellular to periplasm), no gene assigned.
- D-Glucose [extracellular space] ⇌ D-Glucose [periplasm]. Glucose transport via diffusion (extracellular to periplasm), no gene assigned.
- D-Glucuronate [extracellular space] ⇌ D-Glucuronate [periplasm]. D-glucuronat transport via diffusion (extracellular to periplasm), encoded by WP_071688996.1 or WP_083431474.1.
- L-Glutamine [extracellular space] ⇌ L-Glutamine [periplasm]. L-glutamine transport via diffusion (extracellular to periplasm), no gene assigned.
- Glycerol 2-phosphate [extracellular space] ⇌ Glycerol 2-phosphate [periplasm]. Glycerol-2-phosphate transport via diffusion (extracellular to periplasm), no gene assigned.
- Glycerol [extracellular space] ⇌ Glycerol [periplasm]. Glycerol transport via diffusion (extracellular to periplasm), encoded by WP_071688996.1 or WP_083431474.1.
- Glycine [extracellular space] ⇌ Glycine [periplasm]. Glycine transport via diffusion (extracellular to periplasm), no gene assigned.
- Reduced glutathione [extracellular space] ⇌ Reduced glutathione [periplasm]. Glutathione transport via diffusion (extracellular to periplasm), no gene assigned.
- H2O [extracellular space] ⇌ H2O [periplasm]. H2O transport via diffusion (extracellular to periplasm), encoded by WP_071688867.1 or WP_071688996.1 or WP_083431474.1 (can also be spontaneous).
- H2 [extracellular space] ⇌ H2 [periplasm]. Hydrogen transport via diffusion (extracellular to periplasm), encoded by WP_071688996.1 or WP_083431474.1.
- L-Histidine [extracellular space] ⇌ L-Histidine [periplasm]. L-histidine transport via diffusion (extracellular to periplasm), no gene assigned.
- H+ [extracellular space] ⇌ H+ [periplasm]. Proton transport via diffusion (extracellular to periplasm), encoded by WP_071688996.1 or WP_083431474.1.
- Hypoxanthine [extracellular space] ⇌ Hypoxanthine [periplasm]. Hypoxanthine transport via diffusion (extracellular to periplasm), encoded by WP_071688996.1 or WP_083431474.1.
- L-Isoleucine [extracellular space] ⇌ L-Isoleucine [periplasm]. L-isoleucine transport via diffusion (extracellular to periplasm), encoded by WP_071688996.1 or WP_083431474.1.
- Isethionic acid [extracellular space] ⇌ Isethionic acid [periplasm]. Isethionate transport via diffusion (extracellular to periplasm), encoded by WP_071688996.1 or WP_083431474.1.
- Potassium [extracellular space] ⇌ Potassium [periplasm]. Potassium transport via diffusion (extracellular to periplasm), encoded by WP_071688996.1 or WP_083431474.1.
- L-Leucine [extracellular space] ⇌ L-Leucine [periplasm]. L-leucine transport via diffusion (extracellular to periplasm), encoded by WP_071688996.1 or WP_083431474.1.
- L-Lysine [extracellular space] ⇌ L-Lysine [periplasm]. L-lysine transport via diffusion (extracellular to periplasm), encoded by WP_071688996.1 or WP_083431474.1.
- Melibiose [extracellular space] ⇌ Melibiose [periplasm]. Melibiose transport via diffusion (extracellular to periplasm), no gene assigned.
- Methanol [extracellular space] ⇌ Methanol [periplasm]. Methanol transport via diffusion (extracellular to periplasm), encoded by WP_071688996.1 or WP_083431474.1.
- L-Methionine [extracellular space] ⇌ L-Methionine [periplasm]. L-methionine transport via diffusion (extracellular to periplasm), no gene assigned.
- Magnesium [extracellular space] ⇌ Magnesium [periplasm]. Magnesium (Mg+2) transport via diffusion (extracellular to periplasm), encoded by WP_071688996.1 or WP_083431474.1.
- Mn2+ [extracellular space] ⇌ Mn2+ [periplasm]. Manganese (Mn+2) transport via diffusion (extracellular to periplasm), encoded by WP_071688996.1 or WP_083431474.1.
- Molybdate [extracellular space] ⇌ Molybdate [periplasm]. Molybdate transport via diffusion (extracellular to periplasm), encoded by WP_071688996.1 or WP_083431474.1.
- Methanesulfonate [extracellular space] ⇌ Methanesulfonate [periplasm]. Methanesulfonate transport via diffusion (extracellular to periplasm), encoded by WP_071688996.1 or WP_083431474.1.
- Sodium [extracellular space] ⇌ Sodium [periplasm]. Sodium transport via diffusion (extracellular to periplasm), encoded by WP_071688996.1 or WP_083431474.1.
- Ammonium [extracellular space] ⇌ Ammonium [periplasm]. Ammonia transport via diffusion (extracellular to periplasm), encoded by WP_071688996.1 or WP_083431474.1 (can also be spontaneous).
- Nickel [extracellular space] ⇌ Nickel [periplasm]. Nickel transport via diffusion (extracellular to periplasm), encoded by WP_071688996.1 or WP_083431474.1.
- Nitrite [extracellular space] ⇌ Nitrite [periplasm]. Nitrite transport via diffusion (extracellular to periplasm), encoded by WP_071688996.1 or WP_083431474.1.
- Nitrate [extracellular space] ⇌ Nitrate [periplasm]. Nitrate transport via diffusion (extracellular to periplasm), encoded by WP_071688996.1 or WP_083431474.1.
- Octanoate (n-C8:0) [extracellular space] ⇌ Octanoate (n-C8:0) [periplasm]. Octanoate transport via diffusion (extracellular to periplasm), no gene assigned.
- Ornithine [extracellular space] ⇌ Ornithine [periplasm]. Ornithine transport via diffusion (extracellular to periplasm), no gene assigned.
- Phosphate [extracellular space] ⇌ Phosphate [periplasm]. Phosphate transport via diffusion (extracellular to periplasm), encoded by WP_071688996.1 or WP_083431474.1.
- (R)-Pantothenate [extracellular space] ⇌ (R)-Pantothenate [periplasm]. Pantothenate transport via diffusion (extracellular to periplasm), no gene assigned.
- Propionate (n-C3:0) [extracellular space] ⇌ Propionate (n-C3:0) [periplasm]. Propionate transport via diffusion, encoded by WP_071688996.1 or WP_083431474.1.
- L-Prolinylglycine [extracellular space] ⇌ L-Prolinylglycine [periplasm]. L-Prolinylglycine transport via diffusion (extracellular to periplasm), no gene assigned.
- L-Proline [extracellular space] ⇌ L-Proline [periplasm]. L-proline transport via diffusion (extracellular to periplasm), no gene assigned.
- Putrescine [extracellular space] ⇌ Putrescine [periplasm]. Putrescine transport via diffusion (extracellular to periplasm), no gene assigned.
- Pyruvate [extracellular space] ⇌ Pyruvate [periplasm]. Pyruvate transport via diffusion (extracellular to periplasm), encoded by WP_071688996.1 or WP_083431474.1.
- Raffinose [extracellular space] ⇌ Raffinose [periplasm]. Raffinose transport transport via diffusion extracellular to periplasm, encoded by WP_071689342.1.
- D-Ribose [extracellular space] ⇌ D-Ribose [periplasm]. Ribose transport via diffusion (extracellular to periplasm), no gene assigned.
- Sulfate [extracellular space] ⇌ Sulfate [periplasm]. Sulfate transport via diffusion (extracellular to periplasm), encoded by WP_071688996.1 or WP_083431474.1.
- Spermidine [extracellular space] ⇌ Spermidine [periplasm]. Spermidine transport via diffusion (extracellular to periplasm), no gene assigned.
- Sucrose [extracellular space] ⇌ Sucrose [periplasm]. Sucrose transport transport via diffusion (extracellular to periplasm), no gene assigned.
- Sulfoacetate [extracellular space] ⇌ Sulfoacetate [periplasm]. Sulfoaceate transport via diffusion (extracellular to periplasm), encoded by WP_071688996.1 or WP_083431474.1.
- Taurine [extracellular space] ⇌ Taurine [periplasm]. Taurine transport via diffusion (extracellular to periplasm), encoded by WP_071688996.1 or WP_083431474.1.
- Thiamin [extracellular space] ⇌ Thiamin [periplasm]. Thiamine transport via diffusion (extracellular to periplasm), no gene assigned.
- L-Valine [extracellular space] ⇌ L-Valine [periplasm]. L-valine transport via diffusion (extracellular to periplasm), encoded by WP_071688996.1 or WP_083431474.1.
- D-Xylose [extracellular space] ⇌ D-Xylose [periplasm]. D-xylose transport via diffusion (extracellular to periplasm), no gene assigned.
- Zinc [extracellular space] ⇌ Zinc [periplasm]. Zinc (Zn+2) transport via diffusion (extracellular to periplasm), encoded by WP_071688996.1 or WP_083431474.1.

Subsystem: Transport, Outer Membrane Porin